Nicotinate and nicotinamide metabolism - Actinoplanes sp. SE50
KEGG pathway acts00760
Organism: Actinoplanes sp. SE50 (Prokaryotes > Bacteria > Actinomycetota > Actinoplanes)
Genes are placed on KEGG's reference pathway by orthology. The organism may not use every step.
Class: Metabolism > Metabolism of cofactors and vitamins

[NAD biosynthesis, aspartate => quinolinate => NAD (module M00115, complete in this genome)]
Step 1: L-Aspartate => Iminoaspartate. L-Aspartate + Oxygen <=> Iminoaspartate + Hydrogen peroxide (R00481, EC 1.4.3.16). Catalysed by L-aspartate oxidase: ACWT_7930.
Step 2: Iminoaspartate => Quinolinate. Quinolinate + 2 H2O + Orthophosphate <=> Iminoaspartate + Glycerone phosphate (R04292, EC 2.5.1.72). Catalysed by quinolinate synthase: ACWT_1513.
Step 3: Quinolinate => Nicotinate D-ribonucleotide. Nicotinate D-ribonucleotide + Diphosphate + CO2 <=> Quinolinate + 5-Phospho-alpha-D-ribose 1-diphosphate (R03348, EC 2.4.2.19). Catalysed by nicotinate-nucleotide pyrophosphorylase (carboxylating): ACWT_7929.
Step 4: Nicotinate D-ribonucleotide <=> Deamino-NAD+. ATP + Nicotinate D-ribonucleotide <=> Diphosphate + Deamino-NAD+ (R03005, EC 2.7.7.1, 2.7.7.18). Catalysed by nicotinate-nucleotide adenylyltransferase: ACWT_1262; HTH-type transcriptional regulator, transcriptional repressor of NAD biosynthesis genes: ACWT_0454.
Step 5: Deamino-NAD+ => NAD+. ATP + Deamino-NAD+ + Ammonia <=> AMP + Diphosphate + NAD+ (R00189, EC 6.3.1.5). Catalysed by NAD+ synthase: ACWT_4467. Alternatively: ATP + Deamino-NAD+ + L-Glutamine + H2O <=> AMP + Diphosphate + NAD+ + L-Glutamate (R00257, EC 6.3.5.1). Catalysed by NAD+ synthase (glutamine-hydrolysing): ACWT_1442.

[Further reactions]
Succinate semialdehyde => Succinate. Succinate semialdehyde + NAD+ + H2O <=> Succinate + NADH + H+ (R00713, EC 1.2.1.16). Catalysed by succinate-semialdehyde dehydrogenase / glutarate-semialdehyde dehydrogenase: ACWT_2462, ACWT_3950.
Succinate semialdehyde => Succinate. Succinate semialdehyde + NADP+ + H2O <=> Succinate + NADPH + H+ (R00714, EC 1.2.1.16, 1.2.1.79). Catalysed by succinate-semialdehyde dehydrogenase / glutarate-semialdehyde dehydrogenase: ACWT_2462, ACWT_3950.
Nicotinate D-ribonucleotide <=> Nicotinate. Nicotinate D-ribonucleotide + Diphosphate + ADP + Orthophosphate <=> Nicotinate + 5-Phospho-alpha-D-ribose 1-diphosphate + ATP + H2O + H+ (R01724, EC 6.3.4.21). Catalysed by nicotinate phosphoribosyltransferase: ACWT_1043.
Nicotinate D-ribonucleotide => Nicotinate D-ribonucleoside. Nicotinate D-ribonucleotide + H2O <=> Nicotinate D-ribonucleoside + Orthophosphate (R03346, EC 3.1.3.5). Catalysed by 5'-nucleotidase: ACWT_0563, ACWT_0771; 5'-nucleotidase: ACWT_1798; 5'/3'-nucleotidase: ACWT_1391.
Nicotinate D-ribonucleoside <=> Nicotinate. Nicotinate D-ribonucleoside + Orthophosphate <=> Nicotinate + alpha-D-Ribose 1-phosphate + H+ (R02295, EC 2.4.2.1). Catalysed by purine-nucleoside phosphorylase: ACWT_8006.
Deamino-NAD+ => Nicotinate D-ribonucleotide. Deamino-NAD+ + H2O <=> AMP + Nicotinate D-ribonucleotide (R03004, EC 3.6.1.22). Catalysed by NAD+ diphosphatase: ACWT_3796, ACWT_7484.
Nicotinamide => Nicotinate. Nicotinamide + H2O <=> Nicotinate + Ammonia (R01268, EC 3.5.1.19). Catalysed by nicotinamidase/pyrazinamidase: ACWT_1042.
NAD+ => Nicotinamide D-ribonucleotide. NAD+ + H2O <=> AMP + Nicotinamide D-ribonucleotide (R00103, EC 3.6.1.22). Catalysed by NAD+ diphosphatase: ACWT_3796, ACWT_7484.
Nicotinamide D-ribonucleotide <=> NAD+. ATP + Nicotinamide D-ribonucleotide <=> Diphosphate + NAD+ (R00137, EC 2.7.7.1, 2.7.7.18). Catalysed by nicotinate-nucleotide adenylyltransferase: ACWT_1262; HTH-type transcriptional regulator, transcriptional repressor of NAD biosynthesis genes: ACWT_0454.
NAD+ => NADP+. ATP + NAD+ <=> ADP + NADP+ (R00104, EC 2.7.1.23). Catalysed by NAD+ kinase: ACWT_6222, ACWT_6726.
NAD+ => Nicotinamide. NAD+ + Histone N6-acetyl-L-lysine + H2O <=> Nicotinamide + Histone-L-lysine + O-Acetyl-ADP-ribose + H+ (R10633, EC 2.3.1.286). Catalysed by NAD-dependent protein deacetylase/lipoamidase: ACWT_4542, ACWT_5398.
NAD+ => Nicotinamide. NAD+ + Protein N6-acetyl-L-lysine + H2O <=> Nicotinamide + Protein lysine + O-Acetyl-ADP-ribose + H+ (R10634, EC 2.3.1.286). Catalysed by NAD-dependent protein deacetylase/lipoamidase: ACWT_4542, ACWT_5398.
NAD+ <=> NADP+. NADPH + NAD+ + H+ <=> NADP+ + NADH + H+ (R13176, EC 7.1.1.1). Catalysed by proton-translocating NAD(P)+ transhydrogenase subunit alpha: ACWT_0995; proton-translocating NAD(P)+ transhydrogenase subunit beta: ACWT_0996.
Nicotinamide D-ribonucleotide => Nicotinate D-ribonucleotide. Nicotinamide D-ribonucleotide + H2O <=> Nicotinate D-ribonucleotide + Ammonia (R02322, EC 3.5.1.42). Catalysed by nicotinamide-nucleotide amidase: ACWT_7055.
Nicotinamide D-ribonucleotide => Nicotinamide-beta-riboside. Nicotinamide D-ribonucleotide + H2O <=> Nicotinamide-beta-riboside + Orthophosphate (R02323, EC 3.1.3.5). Catalysed by 5'-nucleotidase: ACWT_0563, ACWT_0771; 5'-nucleotidase: ACWT_1798; 5'/3'-nucleotidase: ACWT_1391.
Nicotinamide-beta-riboside <=> Nicotinamide. Nicotinamide-beta-riboside + Orthophosphate <=> Nicotinamide + alpha-D-Ribose 1-phosphate (R02294, EC 2.4.2.1). Catalysed by purine-nucleoside phosphorylase: ACWT_8006.
Nicotinamide-beta-riboside => Nicotinamide D-ribonucleotide. ATP + Nicotinamide-beta-riboside <=> ADP + Nicotinamide D-ribonucleotide (R02324, EC 2.7.1.22). Catalysed by HTH-type transcriptional regulator, transcriptional repressor of NAD biosynthesis genes: ACWT_0454.

[Modules complete in this genome]
NAD biosynthesis, aspartate => quinolinate => NAD (M00115)
